Fe-Mo cofactor biosynthesis in Skermanella stibiiresistens SB22

Class: Cofactor biosynthesis. Proteins placed by automatic annotation (unreviewed entries).

Other members. Genes: N825_07025 (W9H032), N825_07125 (W9H049), N825_07120 (W9H6P9)
